# Type I diabetes mellitus - Ursus americanus (American black bear)
KEGG pathway uar04940
Organism: Ursus americanus (American black bear) (Eukaryotes > Animals > Mammals > Carnivora)
Genes are placed on KEGG's reference pathway by orthology. The organism may not use every step.
Class: Human Diseases > Endocrine and metabolic disease

Type I diabetes mellitus is a disease that results from autoimmune destruction of the insulin-producing beta-cells. Certain beta-cell proteins act as autoantigens after being processed by antigen-presenting cell (APC), such as macrophages and dendritic cells, and presented in a complex with MHC-II molecules on the surface of the APC. Then immunogenic signals from APC activate CD4+ T cells, predominantly of the Th1 subset. Antigen-activated Th1 cells produce IL-2 and IFNgamma. They activate macrophages and cytotoxic CD8+ T cells, and these effector cells may kill islet beta-cells by one or both of two types of mechanisms: (1) direct interactions of antigen-specific cytotoxic T cells with a beta-cell autoantigen-MHC-I complex on the beta-cell, and (2) non-specific inflammatory mediators, such as free radicals/oxidants and cytokines (IL-1, TNFalpha, TNFbeta, IFNgamma). Type I diabetes is a polygenic disease. One of the principle determining genetic factors in diabetes incidence is the inheritance of mutant MHC-II alleles. Another plausible candidate gene is the insulin gene.

[Interactions and regulation (reference wiring, genes placed by orthology)]
CD80/CD86 activates CD28.
FASLG activates FAS.

[Genes]
INS (123775502): insulin [K04526]
123787432: glutamate decarboxylase 1-like [K01580; EC 4.1.1.15]
GAD1 (123780849): glutamate decarboxylase 1 [K01580; EC 4.1.1.15]
GAD2 (123778151): glutamate decarboxylase 2 [K01580; EC 4.1.1.15]
PTPRN2 (123788736): receptor-type tyrosine-protein phosphatase N2 [K07817; EC 3.1.3.48]
PTPRN (123779463): receptor-type tyrosine-protein phosphatase-like N isoform X1 [K07817; EC 3.1.3.48]
CPE (123793170): carboxypeptidase E [K01294; EC 3.4.17.10]
HSPD1 (123798166): 60 kDa heat shock protein, mitochondrial [K04077; EC 5.6.1.7]
ICA1 (123789242): islet cell autoantigen 1 isoform X1 [K19863]
123794091: HLA class II histocompatibility antigen, DQ beta 1 chain-like [K06752]
123794092: SLA class II histocompatibility antigen, DQ haplotype D alpha chain-like [K06752]
123790938: HLA class II histocompatibility antigen, DO alpha chain [K06752]
123790941: HLA class II histocompatibility antigen, DM alpha chain isoform X1 [K06752]
123790942: HLA class II histocompatibility antigen, DM beta chain isoform X1 [K06752]
123790948: HLA class II histocompatibility antigen, DO beta chain isoform X1 [K06752]
123790949: DLA class II histocompatibility antigen, DR-1 beta chain-like [K06752]
123790950: boLa class II histocompatibility antigen, DQB*0101 beta chain [K06752]
123790951: SLA class II histocompatibility antigen, DQ haplotype D alpha chain-like [K06752]
123790953: DLA class II histocompatibility antigen, DR-1 beta chain [K06752]
123790954: HLA class II histocompatibility antigen, DR alpha chain [K06752]
123791051: LOW QUALITY PROTEIN: HLA class II histocompatibility antigen, DP alpha 1 chain [K06752]
CD80 (123784031): T-lymphocyte activation antigen CD80 [K05412]
CD86 (123802090): T-lymphocyte activation antigen CD86 isoform X1 [K05413]
CD28 (123798321): T-cell-specific surface glycoprotein CD28 [K06470]
IL12A (123801580): interleukin-12 subunit alpha [K05406]
IL12B (123788629): interleukin-12 subunit beta [K05425]
IL2 (123793114): interleukin-2 [K05429]
IFNG (123787294): interferon gamma [K04687]
123785045: class I histocompatibility antigen, Gogo-OKO alpha chain-like [K06751]
123793445: HLA class I histocompatibility antigen, B alpha chain-like [K06751]
123794160: uncharacterized protein LOC123794160 [K06751]
123780238: H-2 class I histocompatibility antigen, Q10 alpha chain-like [K06751]
123791023: patr class I histocompatibility antigen, A-2 alpha chain-like [K06751]
123791025: LOW QUALITY PROTEIN: class I histocompatibility antigen, Gogo-B*0103 alpha chain-like [K06751]
123791026: DLA class I histocompatibility antigen, A9/A9 alpha chain-like isoform X1 [K06751]
123791029: DLA class I histocompatibility antigen, A9/A9 alpha chain-like [K06751]
FASLG (123803052): tumor necrosis factor ligand superfamily member 6 [K04389]
FAS (123795545): tumor necrosis factor receptor superfamily member 6 [K04390]
PRF1 (123782929): LOW QUALITY PROTEIN: perforin-1 [K07818]
123795665: granzyme B-like [K01353; EC 3.4.21.79]
123795689: LOW QUALITY PROTEIN: mast cell protease 1A-like [K01353; EC 3.4.21.79]
LTA (123791077): lymphotoxin-alpha [K05468]
TNF (123791076): tumor necrosis factor [K03156]
IL1A (123799742): interleukin-1 alpha [K04383]
IL1B (123799741): interleukin-1 beta [K04519]

[Compounds on the reference map, across all species]
Hydrogen peroxide; Nitric oxide; Superoxide

[Related pathways]
Apoptosis; T cell receptor signaling pathway
